Pathway: O-Antigen nucleotide sugar biosynthesis - Salinivibrio sp. YCSC6
KEGG pathway saly00541
Organism: Salinivibrio sp. YCSC6 (Prokaryotes > Bacteria > other Gammaproteobacteria > Salinivibrio)
Derived from the reference map by orthology, which does not show that the pathway is active here.
Class: Metabolism > Glycan biosynthesis and metabolism

dTDP-L-Rha biosynthesis, Glc-1P => dTDP-L-Rha (module M00793, complete in this genome):
Step 1: D-Glucose 1-phosphate => dTDP-glucose. dTTP + D-Glucose 1-phosphate <=> Diphosphate + dTDP-glucose (R02328, EC 2.7.7.24). Catalysed by glucose-1-phosphate thymidylyltransferase: rfbA (E8E00_04175).
Step 2: dTDP-glucose => dTDP-4-oxo-6-deoxy-D-glucose. dTDP-glucose <=> dTDP-4-oxo-6-deoxy-D-glucose + H2O (R06513, EC 4.2.1.46). Catalysed by dTDP-glucose 4,6-dehydratase: rfbB (E8E00_04170).
Step 3: dTDP-4-oxo-6-deoxy-D-glucose <=> dTDP-4-dehydro-beta-L-rhamnose (R06514, EC 5.1.3.13). Catalysed by dTDP-4-dehydrorhamnose 3,5-epimerase: rfbC (E8E00_04185).
Step 4: dTDP-4-dehydro-beta-L-rhamnose => dTDP-L-rhamnose. dTDP-L-rhamnose + NADP+ <=> dTDP-4-dehydro-beta-L-rhamnose + NADPH + H+ (R02777, EC 1.1.1.133). Catalysed by dTDP-4-dehydrorhamnose reductase: rfbD (E8E00_04180).

UDP-QuiNAc biosynthesis, UDP-GlcNAc => UDP-QuiNAc (module M01009, complete in this genome):
Step 1: UDP-N-acetyl-alpha-D-glucosamine => UDP-2-acetamido-4-dehydro-2,6-dideoxyglucose. UDP-N-acetyl-alpha-D-glucosamine <=> UDP-2-acetamido-4-dehydro-2,6-dideoxyglucose + H2O (R10266, EC 4.2.1.135). Catalysed by UDP-N-acetylglucosamine 4,6-dehydratase: E8E00_04265.
Step 2: UDP-2-acetamido-4-dehydro-2,6-dideoxyglucose => UDP-2-acetamido-2,6-dideoxy-alpha-D-glucose. UDP-2-acetamido-4-dehydro-2,6-dideoxyglucose + NADPH + H+ <=> UDP-2-acetamido-2,6-dideoxy-alpha-D-glucose + NADP+ (R12556, EC 1.1.1.426). Catalysed by UDP-N-acetyl-alpha-D-quinovosamine dehydrogenase: E8E00_04270. Alternatively: UDP-2-acetamido-4-dehydro-2,6-dideoxyglucose + NADH + H+ <=> UDP-2-acetamido-2,6-dideoxy-alpha-D-glucose + NAD+ (R12760, EC 1.1.1.426). Catalysed by UDP-N-acetyl-alpha-D-quinovosamine dehydrogenase: E8E00_04270.

CMP-Pse5Ac7Ac biosynthesis, UDP-GlcNAc => CMP-Pse5Ac7Ac (module M01007, partly present):
Step 1: UDP-N-acetyl-alpha-D-glucosamine => UDP-2-acetamido-2,6-dideoxy-beta-L-arabino-hexos-4-ulose. UDP-N-acetyl-alpha-D-glucosamine <=> UDP-2-acetamido-2,6-dideoxy-beta-L-arabino-hexos-4-ulose + H2O (R09697, EC 4.2.1.115). Catalysed by UDP-N-acetylglucosamine 4,6-dehydratase: pseB (E8E00_04300).
Step 2: UDP-2-acetamido-2,6-dideoxy-beta-L-arabino-hexos-4-ulose => UDP-4-amino-4,6-dideoxy-N-acetyl-beta-L-altrosamine. Reaction R09825. No gene is listed for this step.
Step 3: UDP-4-amino-4,6-dideoxy-N-acetyl-beta-L-altrosamine => UDP-2,4-bis(acetamido)-2,4,6-trideoxy-beta-L-altropyranose. Reaction R09842. No gene is listed for this step.
Step 4: UDP-2,4-bis(acetamido)-2,4,6-trideoxy-beta-L-altropyranose => 2,4-Bis(acetamido)-2,4,6-trideoxy-beta-L-altropyranose. UDP-2,4-bis(acetamido)-2,4,6-trideoxy-beta-L-altropyranose + H2O <=> 2,4-Bis(acetamido)-2,4,6-trideoxy-beta-L-altropyranose + UDP (R09834, EC 3.6.1.57). Catalysed by UDP-2,4-diacetamido-2,4,6-trideoxy-beta-L-altropyranose hydrolase: pseG (E8E00_04315).
Step 5: 2,4-Bis(acetamido)-2,4,6-trideoxy-beta-L-altropyranose => Pseudaminic acid. Reaction R09841. No gene is listed for this step.
Step 6: Pseudaminic acid => CMP-pseudaminic acid. Pseudaminic acid + CTP <=> CMP-pseudaminic acid + Diphosphate (R09843, EC 2.7.7.81). Catalysed by pseudaminic acid cytidylyltransferase: pseF (E8E00_03885), pseF (E8E00_04310).

Further reactions:
* UDP-glucose => UDP-glucuronate. UDP-glucose + H2O + 2 NAD+ <=> UDP-glucuronate + 2 NADH + 2 H+ (R00286, EC 1.1.1.22). Catalysed by UDPglucose 6-dehydrogenase: E8E00_04355, E8E00_04280.
* D-Glucose 1-phosphate <=> UDP-glucose. UTP + D-Glucose 1-phosphate <=> Diphosphate + UDP-glucose (R00289, EC 2.7.7.9). Catalysed by UTP--glucose-1-phosphate uridylyltransferase: galU (E8E00_04435), galU (E8E00_11950).
* N-Acetyl-alpha-D-glucosamine 1-phosphate => UDP-N-acetyl-alpha-D-glucosamine. UTP + N-Acetyl-alpha-D-glucosamine 1-phosphate <=> Diphosphate + UDP-N-acetyl-alpha-D-glucosamine (R00416, EC 2.7.7.23). Catalysed by bifunctional UDP-N-acetylglucosamine pyrophosphorylase / glucosamine-1-phosphate N-acetyltransferase: glmU (E8E00_13735).

Other genes on the map:
* E8E00_04390: NAD-dependent epimerase [K08679; EC 5.1.3.6]

Modules complete in this genome:
* CMP-KDO biosynthesis, ribulose-5P => CMP-KDO (M00063)
* ADP-LDmanHep biosynthesis, sedoheptulose-7P => ADP-LDmanHep (M00064)
* dTDP-L-Rha biosynthesis, Glc-1P => dTDP-L-Rha (M00793)
* UDP-QuiNAc biosynthesis, UDP-GlcNAc => UDP-QuiNAc (M01009)
